MapMan bin: Cell cycle organisation > mitosis and meiosis > meiotic recombination > meiotic crossover > FANCM-MHF DNA remodeling complex > component MHF2
Species: Oryza sativa ssp. japonica
Database: MapMan bin assignment (PLAZA 5.0)
Identifier: 13.3.5.5.4.3
Parent bin: Cell cycle organisation > mitosis and meiosis > meiotic recombination > meiotic crossover > FANCM-MHF DNA remodeling complex

Genes assigned to this bin (1):
- LOC4336187 (protein MHF2 homolog)
